PYGM
Organism: Homo sapiens
Evidence: text mining, prediction, high-throughput screens or automatic expansion of pathway diagrams; not curated as such by hand
Identifier: P11217
Protein name: Glycogen phosphorylase, muscle form

Text-mined or predicted regulation:
PRKACB (cAMP-dependent protein kinase catalytic subunit beta) acts on PYGM [NetworKIN; PMID 17570479]
NR2F2 (COUP transcription factor 2) induces transcription of PYGM [ExTRI; PMID 15157742]
Transcription factors without a cited paper, each regulates transcription of PYGM: CTCF, EGR1, ETS1, SOX2 [PAZAR, DoRothEA confidence D]; MYNN [ReMap, DoRothEA confidence D]